Pentose phosphate pathway in Winogradskyella thalassocola

Class: Carbohydrate degradation. Proteins placed by automatic annotation (unreviewed entries).

Sub-pathway: D-glyceraldehyde 3-phosphate and beta-D-fructose 6-phosphate from D-ribose 5-phosphate and D-xylulose 5-phosphate (non-oxidative stage)
Step 2 of 3: transaldolase (EC 2.2.1.2). Genes: tal (SAMN04489796_10397, A0A1G8D1A6)
  D-sedoheptulose 7-phosphate + D-glyceraldehyde 3-phosphate = D-erythrose 4-phosphate + beta-D-fructose 6-phosphate [RHEA:17053]

Sub-pathway: D-ribulose 5-phosphate from D-glucose 6-phosphate (oxidative stage)
Step 3 of 3: phosphogluconate dehydrogenase (NADP(+)-dependent, decarboxylating) (EC 1.1.1.44). Genes: SAMN04489796_101188 (A0A1G7W0E5)
  6-phospho-D-gluconate + NADP(+) = D-ribulose 5-phosphate + CO2 + NADPH [RHEA:10116]
